One subsystem of EMBL GEMs Nitrincola nitratireducens AK23, a genome-scale metabolic model of Nitrincola nitratireducens AK23: 19 reactions and 23 genes.
The model file names no subsystems; reactions are grouped by the subsystem or pathway that their identifiers have in BiGG, VMH, KEGG or MetaCyc, so a group may be only a fragment of its pathway.

1. Cytochrome oxidase bd (ubiquinol-8: 2 protons)
   2 H+ [cytosol] + 0.5 O2 [cytosol] + Ubiquinol-8 [cytosol] → H2O [cytosol] + Ubiquinone-8 [cytosol] + 2 H+ [extracellular space]
   Genes: WP_036511424.1 and WP_036511427.1

2. Cytochrome oxidase bd (ubiquinol-8: 2 protons) (periplasm)
   2 H+ [cytosol] + 0.5 O2 [cytosol] + Ubiquinol-8 [cytosol] → H2O [cytosol] + Ubiquinone-8 [cytosol] + 2 H+ [periplasm]
   Genes: (WP_036511107.1 and WP_036511110.1) or (WP_036511424.1 and WP_036511427.1)

3. Glycerol-3-phosphate dehydrogenase (ubiquinone-8)
   Glycerol 3-phosphate + Ubiquinone-8 → Dihydroxyacetone phosphate + Ubiquinol-8  (cytosol)
   Genes: WP_036507730.1

4. Glucose dehydrogenase (ubiquinone-8 as acceptor) (periplasm)
   Ubiquinone-8 [cytosol] + D-Glucose [periplasm] + H2O [periplasm] → Ubiquinol-8 [cytosol] + D-Gluconate [periplasm] + H+ [periplasm]
   Genes: WP_036513026.1

5. L-Lactate dehydrogenase (ubiquinone), EC 1.1.2.3
   L-Lactate + Ubiquinone-8 → Pyruvate + Ubiquinol-8  (cytosol)
   Genes: WP_036513415.1

6. NADH dehydrogenase (ubiquinone-8 )
   H+ + NADH + Ubiquinone-8 → NAD+ + Ubiquinol-8  (cytosol)
   Genes: WP_036511043.1

7. NADPH Quinone Reductase (Ubiquinone-8)
   H+ + NADPH + Ubiquinone-8 → NADP+ + Ubiquinol-8  (cytosol)
   Genes: WP_036513464.1

8. NAD transhydrogenase, EC 1.6.1.3
   NAD+ + NADPH → NADH + NADP+  (cytosol)
   Genes: WP_036510552.1

9. QRr
   H+ + NADPH + Ubiquinone → NADP+ + Ubiquinol  (cytosol)
   Genes: WP_036513464.1

10. Succinate dehydrogenase (irreversible)
   Ubiquinone-8 + Succinate → Fumarate + Ubiquinol-8  (cytosol)
   Genes: WP_036507087.1 and WP_036507089.1 and WP_036507091.1 and WP_036507094.1

11. Thioredoxin reductase (NADPH), EC 1.8.1.9
   H+ + NADPH + Oxidized thioredoxin → NADP+ + Reduced thioredoxin  (cytosol)
   Genes: WP_036509103.1 or WP_036509976.1 or WP_036513954.1 or (WP_036509103.1 and WP_036509976.1) or (WP_036509103.1 and WP_036511867.1)

12. CYO1a
   2 H+ [cytosol] + 2 Ferricytochrome c [cytosol] + Ubiquinol [cytosol] → 2 H+ [extracellular space] + 2 Ferrocytochrome c C42H53FeN8O6S2 [cytosol] + Ubiquinone [cytosol]

13. CYO1b
   0.5 O2 + 2 Ferrocytochrome c C42H53FeN8O6S2 → H2O + 2 Ferricytochrome c  (cytosol)
   Genes: WP_036507183.1 and WP_036507188.1 and WP_036507412.1 and WP_081763690.1

14. Cytochrome oxidase bd (menaquinol-8: 2 protons) (periplasm)
   2 H+ [cytosol] + Menaquinol 8 [cytosol] + 0.5 O2 [cytosol] → H2O [cytosol] + Menaquinone 8 [cytosol] + 2 H+ [periplasm]
   Genes: WP_036511424.1 and WP_036511427.1

15. L-Lactate dehydrogenase (menaquinone), EC 1.1.2.3
   L-Lactate + Menaquinone 8 → Menaquinol 8 + Pyruvate  (cytosol)
   Genes: WP_036513415.1

16. NADH dehydrogenase (menaquinone-8 & 0 protons)
   H+ + Menaquinone 8 + NADH → Menaquinol 8 + NAD+  (cytosol)
   Genes: WP_036507148.1 or WP_036511043.1

17. NADPH Quinone Reductase (Menaquinone-8)
   H+ + Menaquinone 8 + NADPH → Menaquinol 8 + NADP+  (cytosol)
   Genes: WP_036507148.1

18. NADH dehydrogenase (demethylmenaquinone-8 & 0 protons)
   2-Demethylmenaquinone 8 + H+ + NADH → 2-Demethylmenaquinol 8 + NAD+  (cytosol)
   Genes: WP_036511043.1

19. Trimethylamine N-oxide reductase (demethylmenaquinol 8)
   2-Demethylmenaquinol 8 [cytosol] + H+ [extracellular space] + Trimethylamine N-oxide [extracellular space] → 2-Demethylmenaquinone 8 [cytosol] + H2O [extracellular space] + Trimethylamine [extracellular space]

Subsystem: Oxidative Phosphorylation